L-arabinose degradation via L-ribulose in Corynebacterium phoceense

Class: Carbohydrate degradation. Proteins placed by automatic annotation (unreviewed entries).

Sub-pathway: D-xylulose 5-phosphate from L-arabinose (bacterial route)
Step 1 of 3: L-arabinose isomerase (EC 5.3.1.4). Genes: araA (EJK80_11510, A0A540R4H9)
  beta-L-arabinopyranose = L-ribulose [RHEA:14821]
